Lipid A biosynthesis in Cellvibrio japonicus Ueda107

Genome GCF_000019225.1 (Gammaproteobacteria); 9 of 9 orthologous groups present.

- LpxA, Acyl-[acyl carrier protein]--UDP-N-acetylglucosamine O-acyltransferase (COG1043; EC 2.3.1.129): CJA_RS05515 (WP_012486772.1, 256 aa)
- LpxC, UDP-3-O-acyl-N-acetylglucosamine deacetylase (COG0774; EC 3.5.1.108): CJA_RS14050 (WP_012488505.1, 303 aa)
- LpxD, UDP-3-O-[3-hydroxymyristoyl] glucosamine N-acyltransferase (COG1044; EC 2.3.1.191): CJA_RS05505 (WP_012486770.1, 341 aa)
- LpxB, Lipid A disaccharide synthetase (COG0763; EC 2.4.1.182): CJA_RS05520 (WP_012486773.1, 384 aa)
- LpxK, Tetraacyldisaccharide-1-P 4'-kinase (Lipid A 4'-kinase) (COG1663; EC 2.7.1.130): CJA_RS08680 (WP_041552154.1, 351 aa)
- KdsA, 3-deoxy-D-manno-octulosonic acid (KDO) 8-phosphate synthase (COG2877; EC 2.5.1.55): CJA_RS10800 (WP_012487826.1, 283 aa)
- KdsB, CMP-2-keto-3-deoxyoctulosonic acid synthetase (COG1212; EC 2.7.7.38): CJA_RS08685 (WP_012487402.1, 255 aa)
- KdtA, 3-deoxy-D-manno-octulosonic-acid transferase (COG1519; EC 2.4.99.12;EC 2.4.99.13): CJA_RS14025 (WP_012488500.1, 430 aa)
- LpxP, Palmitoleoyl-ACP: Kdo2-lipid-IV acyltransferase (COG1560; EC 2.3.1.242): CJA_RS00300 (WP_041550783.1, 298 aa), CJA_RS06925 (WP_012487049.1, 305 aa), CJA_RS13710 (WP_012488431.1, 321 aa)
